A KEGG organism pathway
Organism: Ostreococcus lucimarinus (Eukaryotes > Plants > Green algae > Mamiellophyceae)
Projected from a reference pathway through KEGG orthologs, so not all of it need apply to this organism.

Reactions:
* L-Aspartate => 4-Phospho-L-aspartate. ATP + L-Aspartate <=> ADP + 4-Phospho-L-aspartate (R00480, EC 2.7.2.4). Catalysed by aspartate kinase: OSTLU_44504; bifunctional aspartokinase / homoserine dehydrogenase 1: OSTLU_16870.
* Sulfate => Adenylyl sulfate. ATP + Sulfate <=> Diphosphate + Adenylyl sulfate (R00529, EC 2.7.7.4). Catalysed by sulfate adenylyltransferase: ATS1 (OSTLU_37879).
* Pyruvate + L-Aspartate 4-semialdehyde => (2S,4S)-4-Hydroxy-2,3,4,5-tetrahydrodipicolinate. L-Aspartate 4-semialdehyde + Pyruvate <=> (2S,4S)-4-Hydroxy-2,3,4,5-tetrahydrodipicolinate + H2O (R10147, EC 4.3.3.7). Catalysed by 4-hydroxy-tetrahydrodipicolinate synthase: OSTLU_31602.
* (2S,4S)-4-Hydroxy-2,3,4,5-tetrahydrodipicolinate => 2,3,4,5-Tetrahydrodipicolinate. 2,3,4,5-Tetrahydrodipicolinate + NAD+ + H2O <=> (2S,4S)-4-Hydroxy-2,3,4,5-tetrahydrodipicolinate + NADH + H+ (R04198, EC 1.17.1.8). Catalysed by 4-hydroxy-tetrahydrodipicolinate reductase: OSTLU_40454.
* (2S,4S)-4-Hydroxy-2,3,4,5-tetrahydrodipicolinate => 2,3,4,5-Tetrahydrodipicolinate. 2,3,4,5-Tetrahydrodipicolinate + NADP+ + H2O <=> (2S,4S)-4-Hydroxy-2,3,4,5-tetrahydrodipicolinate + NADPH + H+ (R04199, EC 1.17.1.8). Catalysed by 4-hydroxy-tetrahydrodipicolinate reductase: OSTLU_40454.

Other genes on the map:
* OSTLU_28856: predicted protein [K00133; EC 1.2.1.11]

This pathway is Monobactam biosynthesis - Ostreococcus lucimarinus.
KEGG pathway olu00261
Class: Metabolism > Biosynthesis of other secondary metabolites

Monobactams are beta-lactam antibiotics containing a monocyclic beta-lactam nucleus, which is structurally different from penicillin and cephalosporin core structures with another fused ring. This diagram shows biosynthesis of nocardicin A, a naturally occurring monobactam, via the pentapeptide formed by condensation of L-4-hydroxyphenylglycine (L-pHPG), L-arginine and L-serine. Other naturally occurring monobactams are also shown but the biosynthetic pathway is not yet fully characterized. Sulfazecin and other 3-aminomonobactamic acid derivatives are derived from serine or threonine, and tabtoxinine-beta-lactam is a phytotoxin. Aztreonam, a synthetic monobactam originally isolated as SQ 26,180 from Chromobacterium violaceum, is the first clinically used monobactam.
